Pathway: Fluorobenzoate degradation - Pseudomonas paraeruginosa PA7
KEGG pathway pap00364
Organism: Pseudomonas paraeruginosa PA7 (Prokaryotes > Bacteria > other Gammaproteobacteria > Pseudomonas)
Projected from a reference pathway through KEGG orthologs, so not all of it need apply to this organism.
Class: Metabolism > Xenobiotics biodegradation and metabolism

Reactions
2-Bromomaleylacetate => 2-Maleylacetate. 2-Bromomaleylacetate + NADH + H+ <=> 2-Maleylacetate + NAD+ + Bromide (R07781, EC 1.3.1.32). Catalysed by maleylacetate reductase: PSPA7_3908.
2-Fluorobenzoate => 2-Fluorocyclohexadiene-cis,cis-1,2-diol-1-carboxylate. 2-Fluorobenzoate + NADH + H+ + Oxygen <=> 2-Fluorocyclohexadiene-cis,cis-1,2-diol-1-carboxylate + NAD+ (R08100, EC 1.14.12.10). Catalysed by benzoate/toluate 1,2-dioxygenase subunit alpha: benA (PSPA7_2719); benzoate/toluate 1,2-dioxygenase subunit beta: benB (PSPA7_2720); benzoate/toluate 1,2-dioxygenase reductase component: xylZ (PSPA7_2721).
2-Fluorobenzoate => 6-Fluorocyclohexadiene-cis,cis-1,2-diol-1-carboxylate. 2-Fluorobenzoate + NADH + H+ + Oxygen <=> 6-Fluorocyclohexadiene-cis,cis-1,2-diol-1-carboxylate + NAD+ (R08101, EC 1.14.12.10). Catalysed by benzoate/toluate 1,2-dioxygenase subunit alpha: benA; benzoate/toluate 1,2-dioxygenase subunit beta: benB; benzoate/toluate 1,2-dioxygenase reductase component: xylZ.
3-Fluorocatechol => 2-Fluoro-cis,cis-muconate. 3-Fluorocatechol + Oxygen <=> 2-Fluoro-cis,cis-muconate (R08114, EC 1.13.11.1). Catalysed by catechol 1,2-dioxygenase: catA (PSPA7_2732).
4-Fluorocatechol => 3-Fluoro-cis,cis-muconate. 4-Fluorocatechol + Oxygen <=> 3-Fluoro-cis,cis-muconate (R08115, EC 1.13.11.1). Catalysed by catechol 1,2-dioxygenase: catA.
3-Fluoro-cis,cis-muconate <=> 4-Fluoromuconolactone (R08116, EC 5.5.1.1). Catalysed by muconate cycloisomerase: catB (PSPA7_2730).
3-Fluorobenzoate => 3-Fluorocyclohexadiene-cis,cis-1,2-diol-1-carboxylate. 3-Fluorobenzoate + NADH + Oxygen + H+ <=> 3-Fluorocyclohexadiene-cis,cis-1,2-diol-1-carboxylate + NAD+ (R08108, EC 1.14.12.10). Catalysed by benzoate/toluate 1,2-dioxygenase subunit alpha: benA; benzoate/toluate 1,2-dioxygenase subunit beta: benB; benzoate/toluate 1,2-dioxygenase reductase component: xylZ.
3-Fluorocyclohexadiene-cis,cis-1,2-diol-1-carboxylate => 3-Fluorocatechol. 3-Fluorocyclohexadiene-cis,cis-1,2-diol-1-carboxylate + NAD+ <=> 3-Fluorocatechol + NADH + CO2 + H+ (R08111, EC 1.3.1.25). Catalysed by dihydroxycyclohexadiene carboxylate dehydrogenase: xylL (PSPA7_2722).
3-Fluorobenzoate => 5-Fluorocyclohexadiene-cis,cis-1,2-diol-1-carboxylate. 3-Fluorobenzoate + NADH + H+ + Oxygen <=> 5-Fluorocyclohexadiene-cis,cis-1,2-diol-1-carboxylate + NAD+ (R08109, EC 1.14.12.10). Catalysed by benzoate/toluate 1,2-dioxygenase subunit alpha: benA; benzoate/toluate 1,2-dioxygenase subunit beta: benB; benzoate/toluate 1,2-dioxygenase reductase component: xylZ.
5-Fluorocyclohexadiene-cis,cis-1,2-diol-1-carboxylate => 4-Fluorocatechol. 5-Fluorocyclohexadiene-cis,cis-1,2-diol-1-carboxylate + NAD+ <=> 4-Fluorocatechol + NADH + CO2 + H+ (R08112, EC 1.3.1.25). Catalysed by dihydroxycyclohexadiene carboxylate dehydrogenase: xylL.
4-Fluorobenzoate => 4-Fluorocyclohexadiene-cis,cis-1,2-diol-1-carboxylate. 4-Fluorobenzoate + NADH + H+ + Oxygen <=> 4-Fluorocyclohexadiene-cis,cis-1,2-diol-1-carboxylate + NAD+ (R08110, EC 1.14.12.10). Catalysed by benzoate/toluate 1,2-dioxygenase subunit alpha: benA; benzoate/toluate 1,2-dioxygenase subunit beta: benB; benzoate/toluate 1,2-dioxygenase reductase component: xylZ.
4-Fluorocyclohexadiene-cis,cis-1,2-diol-1-carboxylate => 4-Fluorocatechol. 4-Fluorocyclohexadiene-cis,cis-1,2-diol-1-carboxylate + NAD+ <=> 4-Fluorocatechol + NADH + CO2 + H+ (R08113, EC 1.3.1.25). Catalysed by dihydroxycyclohexadiene carboxylate dehydrogenase: xylL.

Other genes on the map
PSPA7_3956: hypothetical protein
